Organism: Prevotella communis. Proteins placed by automatic annotation (unreviewed entries).

Sub-pathway: D-xylulose 5-phosphate from L-arabinose (bacterial route)
Step 1 of 3: L-arabinose isomerase (EC 5.3.1.4). Genes: araA (SAMN04487901_11238, A0A1H0IJQ5)
  beta-L-arabinopyranose = L-ribulose [RHEA:14821]

Pathway: L-arabinose degradation via L-ribulose (carbohydrate degradation) in Prevotella communis.
